5-phospho-alpha-D-ribose 1-diphosphate biosynthesis in Callorhinus ursinus

Class: Metabolic intermediate biosynthesis. Proteins placed by automatic annotation (unreviewed entries).

Sub-pathway: 5-phospho-alpha-D-ribose 1-diphosphate from D-ribose 5-phosphate (route I)
Step 1 of 1: ribose-phosphate diphosphokinase (EC 2.7.6.1). Genes: PRPS2 (A0A3Q7N0U2)
  D-ribose 5-phosphate + ATP = 5-phospho-alpha-D-ribose 1-diphosphate + AMP + H(+) [RHEA:15609]

Not placed at a step:
Other members. Genes: PRPS1 (A0A3Q7MQB5), PRPS1L1 (A0A3Q7PG46)
